XMP biosynthesis via de novo pathway in Sulfurivirga caldicuralii

Class: Purine metabolism. Proteins placed by automatic annotation (unreviewed entries).

Sub-pathway: XMP from IMP
Step 1 of 1: IMP dehydrogenase (EC 1.1.1.205). Genes: guaB (SAMN05443662_0670, A0A1N6ELH9)
  IMP + NAD(+) + H2O = XMP + NADH + H(+) [RHEA:11708]
